Pyruvate fermentation to lactate in Trema andersonii

Class: Fermentation. Proteins placed by automatic annotation (unreviewed entries).

Sub-pathway: (S)-lactate from pyruvate
Step 1 of 1: L-lactate dehydrogenase (EC 1.1.1.27). Genes: PanWU01x14_295320 (A0A2P5AVQ4)
  (S)-lactate + NAD(+) = pyruvate + NADH + H(+) [RHEA:23444]
